Fatty acid biosynthesis in Streptococcus pyogenes serotype M1

Class: Lipid metabolism. Proteins placed by automatic annotation (unreviewed entries).

Member: 3-oxoacyl-[acyl-carrier-protein] reductase (EC 1.1.1.100). Genes: fabG (SPy_1749, Q99YD6)
  a (3R)-hydroxyacyl-[ACP] + NADP(+) = a 3-oxoacyl-[ACP] + NADPH + H(+) [RHEA:17397]
Member: beta-ketoacyl-[acyl-carrier-protein] synthase I (EC 2.3.1.41); beta-ketoacyl-[acyl-carrier-protein] synthase II (EC 2.3.1.179). Genes: fabF (SPy_1748, Q99YD7)
  a fatty acyl-[ACP] + malonyl-[ACP] + H(+) = a 3-oxoacyl-[ACP] + holo-[ACP] + CO2 [RHEA:22836]
  (9Z)-hexadecenoyl-[ACP] + malonyl-[ACP] + H(+) = 3-oxo-(11Z)-octadecenoyl-[ACP] + holo-[ACP] + CO2 [RHEA:55040]
Other members. Genes: accB (SPy_1747, Q99YD8), acpP.2 (SPy_0023, Q9A1Z4)
